Guanine degradation in Rhodococcus oxybenzonivorans

Class: Purine metabolism. Proteins placed by automatic annotation (unreviewed entries).

Other members. Genes: CBI38_03980 (A0A2S2BQF8)
